# Chloroalkane and chloroalkene degradation - Planococcus dechangensis
KEGG pathway pdec00625
Organism: Planococcus dechangensis (Prokaryotes > Bacteria > Bacilli > Planococcus)
The steps and any description are KEGG's general ones. This genome's genes are matched to them by orthology.
Class: Metabolism > Xenobiotics biodegradation and metabolism

[Reactions]
Chloroacetaldehyde => Chloroacetic acid. Chloroacetaldehyde + NAD+ + H2O <=> Chloroacetic acid + NADH + H+ (R05286, EC 1.2.1.3). Catalysed by aldehyde dehydrogenase (NAD+): H1Q58_10795.
Chloroacetic acid => Glycolate. Chloroacetic acid + H2O <=> Glycolate + Hydrochloric acid (R05287, EC 3.8.1.2). Catalysed by 2-haloacid dehalogenase: H1Q58_12510.
trans-3-Chloro-2-propene-1-ol => trans-3-Chloroallyl aldehyde. trans-3-Chloro-2-propene-1-ol + NAD+ <=> trans-3-Chloroallyl aldehyde + NADH + H+ (R05233, EC 1.1.1.1). Catalysed by S-(hydroxymethyl)glutathione dehydrogenase / alcohol dehydrogenase: H1Q58_13650.
trans-3-Chloroallyl aldehyde => trans-3-Chloroacrylic acid. trans-3-Chloroallyl aldehyde + H2O <=> trans-3-Chloroacrylic acid + 2 H+ (R05237, EC 1.2.1.3). Catalysed by aldehyde dehydrogenase (NAD+): H1Q58_10795.
cis-3-Chloro-2-propene-1-ol => cis-3-Chloroallyl aldehyde. cis-3-Chloro-2-propene-1-ol + NAD+ <=> cis-3-Chloroallyl aldehyde + NADH + H+ (R05234, EC 1.1.1.1). Catalysed by S-(hydroxymethyl)glutathione dehydrogenase / alcohol dehydrogenase: H1Q58_13650.
cis-3-Chloroallyl aldehyde => cis-3-Chloroacrylic acid. cis-3-Chloroallyl aldehyde + H2O <=> cis-3-Chloroacrylic acid + 2 H+ (R05238, EC 1.2.1.3). Catalysed by aldehyde dehydrogenase (NAD+): H1Q58_10795.
